L-homocysteine biosynthesis in Leptospira fletcheri

Class: Amino-acid biosynthesis. Proteins placed by automatic annotation (unreviewed entries).

Sub-pathway: L-homocysteine from S-adenosyl-L-homocysteine
Step 1 of 1: adenosylhomocysteinase (EC 3.13.2.1). Genes: ahcY (EHO60_12575, A0A4R9GAS5)
  S-adenosyl-L-homocysteine + H2O = L-homocysteine + adenosine [RHEA:21708]
